Organism: Brevibacterium picturae. Proteins placed by automatic annotation (unreviewed entries).

Sub-pathway: (S)-tetrahydrodipicolinate from L-aspartate
Step 1 of 4: aspartate kinase (EC 2.7.2.4). Genes: SAMN04489751_0813 (A0A1H1N0D6)
  L-aspartate + ATP = 4-phospho-L-aspartate + ADP [RHEA:23776]
Step 2 of 4: aspartate-semialdehyde dehydrogenase (EC 1.2.1.11). Genes: asd (SAMN04489751_0812, A0A1H1N2G6)
  L-aspartate 4-semialdehyde + phosphate + NADP(+) = 4-phospho-L-aspartate + NADPH + H(+) [RHEA:24284]
Step 3 of 4: 4-hydroxy-tetrahydrodipicolinate synthase (EC 4.3.3.7). Genes: dapA (SAMN04489751_1562, A0A1H1QLE6), dapA (SAMN04489751_3358, A0A1H1WHV0)
  L-aspartate 4-semialdehyde + pyruvate = (2S,4S)-4-hydroxy-2,3,4,5-tetrahydrodipicolinate + H2O + H(+) [RHEA:34171]
Step 4 of 4: 4-hydroxy-tetrahydrodipicolinate reductase (EC 1.17.1.8). Genes: dapB (SAMN04489751_3353, A0A1H1WFI9)
  (S)-2,3,4,5-tetrahydrodipicolinate + NADP(+) + H2O = (2S,4S)-4-hydroxy-2,3,4,5-tetrahydrodipicolinate + NADPH + H(+) [RHEA:35331]
  (S)-2,3,4,5-tetrahydrodipicolinate + NAD(+) + H2O = (2S,4S)-4-hydroxy-2,3,4,5-tetrahydrodipicolinate + NADH + H(+) [RHEA:35323]

Sub-pathway: LL-2,6-diaminopimelate from (S)-tetrahydrodipicolinate (succinylase route)
Step 1 of 3: 2,3,4,5-tetrahydropyridine-2,6-dicarboxylate N-succinyltransferase (EC 2.3.1.117). Genes: dapD (SAMN04489751_0130, A0A1H1L6M9)
  (S)-2,3,4,5-tetrahydrodipicolinate + succinyl-CoA + H2O = (S)-2-succinylamino-6-oxoheptanedioate + CoA [RHEA:17325]

Sub-pathway: DL-2,6-diaminopimelate from LL-2,6-diaminopimelate
Step 1 of 1: diaminopimelate epimerase (EC 5.1.1.7). Genes: dapF (SAMN04489751_3384, A0A1H1WKD0)
  (2S,6S)-2,6-diaminopimelate = meso-2,6-diaminopimelate [RHEA:15393]

Sub-pathway: L-lysine from DL-2,6-diaminopimelate
Step 1 of 1: diaminopimelate decarboxylase (EC 4.1.1.20). Genes: lysA (SAMN04489751_0073, A0A1H1L4F4)
  meso-2,6-diaminopimelate + H(+) = L-lysine + CO2 [RHEA:15101]

Pathway: L-lysine biosynthesis via DAP pathway (amino-acid biosynthesis) in Brevibacterium picturae.
